L-arginine biosynthesis in Amycolatopsis alba DSM 44262

Class: Amino-acid biosynthesis. Proteins placed by automatic annotation (unreviewed entries).

Sub-pathway: N(2)-acetyl-L-ornithine from L-glutamate
Step 1 of 4: amino-acid N-acetyltransferase (EC 2.3.1.1); glutamate N-acetyltransferase (EC 2.3.1.35). Genes: argJ (CFP75_16750, A0A229RU67)
  L-glutamate + acetyl-CoA = N-acetyl-L-glutamate + CoA + H(+) [RHEA:24292]
  N(2)-acetyl-L-ornithine + L-glutamate = N-acetyl-L-glutamate + L-ornithine [RHEA:15349]
Step 2 of 4: acetylglutamate kinase (EC 2.7.2.8). Genes: argB (CFP75_16755, A0A229RTV1)
  N-acetyl-L-glutamate + ATP = N-acetyl-L-glutamyl 5-phosphate + ADP [RHEA:14629]
Step 3 of 4: N-acetyl-gamma-glutamyl-phosphate reductase (EC 1.2.1.38). Genes: argC (CFP75_41980, A0A229R853), argC (CFP75_18375, A0A229RSW4), argC (CFP75_16745, A0A229RUN5), argC (CFP75_08195, A0A229S2J4)
  N-acetyl-L-glutamate 5-semialdehyde + phosphate + NADP(+) = N-acetyl-L-glutamyl 5-phosphate + NADPH + H(+) [RHEA:21588]
Step 4 of 4: acetylornithine transaminase (EC 2.6.1.11). Genes: argD (CFP75_16760, A0A229RTR6)
  N(2)-acetyl-L-ornithine + 2-oxoglutarate = N-acetyl-L-glutamate 5-semialdehyde + L-glutamate [RHEA:18049]

Sub-pathway: carbamoyl phosphate from bicarbonate
Step 1 of 1: carbamoyl-phosphate synthase (glutamine-hydrolyzing) (EC 6.3.5.5). Genes: carA (CFP75_32695, A0A229REP4)
  hydrogencarbonate + L-glutamine + 2 ATP + H2O = carbamoyl phosphate + L-glutamate + 2 ADP + phosphate + 2 H(+) [RHEA:18633]
  L-glutamine + H2O = L-glutamate + NH4(+) [RHEA:15889]
Step 1 of 1: carbamoyl-phosphate synthase (glutamine-hydrolyzing) (EC 6.3.5.5); carbamoyl-phosphate synthase (ammonia) (EC 6.3.4.16). Genes: carB (CFP75_32690, A0A229RE96)
  hydrogencarbonate + L-glutamine + 2 ATP + H2O = carbamoyl phosphate + L-glutamate + 2 ADP + phosphate + 2 H(+) [RHEA:18633]
  hydrogencarbonate + NH4(+) + 2 ATP = carbamoyl phosphate + 2 ADP + phosphate + 2 H(+) [RHEA:18029]

Sub-pathway: L-arginine from L-ornithine and carbamoyl phosphate
Step 2 of 3: argininosuccinate synthase (EC 6.3.4.5). Genes: argG (CFP75_22860, A0A229RMY9)
  L-citrulline + L-aspartate + ATP = 2-(N(omega)-L-arginino)succinate + AMP + diphosphate + H(+) [RHEA:10932]
Step 3 of 3: argininosuccinate lyase (EC 4.3.2.1). Genes: argH (CFP75_16780, A0A229RUA8)
  2-(N(omega)-L-arginino)succinate = fumarate + L-arginine [RHEA:24020]

Not placed at a step:
Other members. Genes: CFP75_16775 (A0A229RTV3), argR (CFP75_16770, A0A229RUE0)
